# Inositol phosphate metabolism - Nocardia vulneris
KEGG pathway nvu00562
Organism: Nocardia vulneris (Prokaryotes > Bacteria > Actinomycetota > Nocardia)
Genes are placed on KEGG's reference pathway by orthology. The organism may not use every step.
Only part of this genome's gene assignments is listed here.
Class: Metabolism > Carbohydrate metabolism

[Reactions]
1D-myo-Inositol 3-phosphate => myo-Inositol. 1D-myo-Inositol 3-phosphate + H2O <=> myo-Inositol + Orthophosphate (R01187, EC 3.1.3.25). Catalysed by myo-inositol-1(or 4)-monophosphatase: V7968_37310.
Inositol 1-phosphate => myo-Inositol. Inositol 1-phosphate + H2O <=> myo-Inositol + Orthophosphate (R01185, EC 3.1.3.25). Catalysed by myo-inositol-1(or 4)-monophosphatase: V7968_37310.
2-Deoxy-5-keto-D-gluconic acid => 2-Deoxy-5-keto-D-gluconic acid 6-phosphate. 2-Deoxy-5-keto-D-gluconic acid + ATP <=> 2-Deoxy-5-keto-D-gluconic acid 6-phosphate + ADP (R05661, EC 2.7.1.92). Catalysed by 5-dehydro-2-deoxygluconokinase: iolC (V7968_39605).
Glycerone phosphate => D-Glyceraldehyde 3-phosphate. D-Glyceraldehyde 3-phosphate <=> Glycerone phosphate (R01015, EC 5.3.1.1). Catalysed by triosephosphate isomerase (TIM): tpiA (V7968_35830).
myo-Inositol 4-phosphate => myo-Inositol. myo-Inositol 4-phosphate + H2O <=> myo-Inositol + Orthophosphate (R01186, EC 3.1.3.25). Catalysed by myo-inositol-1(or 4)-monophosphatase: V7968_37310.
